Multi-process regulation > RAM (Regulation of Ace2 and Morphogenesis) signalling > protein kinase component (SIK1)
Beta vulgaris, MapMan bin assignment (PLAZA 5.0)

Identifier: 27.12.3
Parent bin: Multi-process regulation > RAM (Regulation of Ace2 and Morphogenesis) signalling

Genes assigned to this bin (1):
- EL10Ac6g15014
